MapMan bin: Cellular respiration > oxidative phosphorylation > cytochrome c oxidase complex > accessory assembly components > component COX15
Species: Oryza sativa ssp. indica
Database: MapMan bin assignment (PLAZA 5.0)
Identifier: 2.4.5.2.3
Parent bin: Cellular respiration > oxidative phosphorylation > cytochrome c oxidase complex > accessory assembly components

Genes assigned to this bin (1):
- OsR498G0816380700.01
